Organism: Rattus norvegicus (translated from human by orthology)
Evidence: text mining, prediction, high-throughput screens or automatic expansion of pathway diagrams; not curated as such by hand

Text-mined or predicted regulation:
- Esr1 induces transcription of [this gene product] [ExTRI, PAZAR, DoRothEA confidence D; PMID 23725356]
- Transcription factors without a cited paper, each regulates transcription of [this gene product]: A0A8I5ZMQ8, Egr1, Gata2, Hnf4a, Tfap2c, Zfp263 [PAZAR, DoRothEA confidence D]; Foxa1 [JASPAR, PAZAR, DoRothEA confidence C]

Target: A6IF76
Identifier: A6IF76